(R)-pantothenate biosynthesis in Cryobacterium glaciale

Class: Cofactor biosynthesis. Proteins placed by automatic annotation (unreviewed entries).

Sub-pathway: (R)-pantoate from 3-methyl-2-oxobutanoate
Step 1 of 2: 3-methyl-2-oxobutanoate hydroxymethyltransferase (EC 2.1.2.11). Genes: panB (E3O06_01955, A0A4R8V3Q2)
  (6R)-5,10-methylene-5,6,7,8-tetrahydrofolate + 3-methyl-2-oxobutanoate + H2O = 2-dehydropantoate + (6S)-5,6,7,8-tetrahydrofolate [RHEA:11824]
Step 2 of 2: 2-dehydropantoate 2-reductase (EC 1.1.1.169). Genes: E3O06_10015 (A0A4R8UUU6)
  (R)-pantoate + NADP(+) = 2-dehydropantoate + NADPH + H(+) [RHEA:16233]

Sub-pathway: (R)-pantothenate from (R)-pantoate and beta-alanine
Step 1 of 1: pantoate--beta-alanine ligase (AMP-forming) (EC 6.3.2.1). Genes: panC (E3O06_04165, A0A4R8V0Z7)
  (R)-pantoate + beta-alanine + ATP = (R)-pantothenate + AMP + diphosphate + H(+) [RHEA:10912]
